Protein homeostasis > ubiquitin-proteasome system > 26S proteasome > 19S regulatory particle > ATPase components > regulatory component RPT3
Solanum tuberosum, MapMan bin assignment (PLAZA 5.0)

Identifier: 19.2.5.2.1.3
Parent bin: Protein homeostasis > ubiquitin-proteasome system > 26S proteasome > 19S regulatory particle > ATPase components

Genes assigned to this bin (3):
- LOC102577768 (POTATP1)
- LOC102579765 (26S protease regulatory subunit 6B homolog)
- PGSC0003DMG400002408
